# Solute transport > channels > MIP family > Nodulin-26-like intrinsic protein (NIP)

Organism: Medicago truncatula
Source: MapMan bin assignment (PLAZA 5.0)

Genes assigned to this bin (17):
- Medtr4g006730
- Medtr1g097840
- Medtr5g063930
- Medtr2g017570
- Medtr3g008920
- Medtr4g006630
- Medtr5g079570
- Medtr2g017590
- Medtr8g087710
- Medtr2g104940
- Medtr2g017620
- Medtr8g087720
- Medtr7g010650
- Medtr2g017610
- Medtr1g070385
- Medtr2g017660
- Medtr4g084880

Identifier: 24.3.1.1
Parent bin: Solute transport > channels > MIP family
